Peptidoglycan biosynthesis in Propionispora hippei DSM 15287

Class: Cell wall biogenesis. Proteins placed by automatic annotation (unreviewed entries).

Member: D-alanine--D-alanine ligase (EC 6.3.2.4). Genes: ddl (SAMN02745170_00093, A0A1M6AAU9), ddl (SAMN02745170_00933, A0A1M6DM01)
  2 D-alanine + ATP = D-alanyl-D-alanine + ADP + phosphate + H(+) [RHEA:11224]
Member: UDP-N-acetylmuramate dehydrogenase (EC 1.3.1.98). Genes: murB (SAMN02745170_02702, A0A1M6JWA0)
  UDP-N-acetyl-alpha-D-muramate + NADP(+) = UDP-N-acetyl-3-O-(1-carboxyvinyl)-alpha-D-glucosamine + NADPH + H(+) [RHEA:12248]
Member: glutamate racemase (EC 5.1.1.3). Genes: murI (SAMN02745170_01583, A0A1M6G1E8)
  L-glutamate = D-glutamate [RHEA:12813]
Member: UDP-N-acetylmuramoyl-L-alanine--D-glutamate ligase (EC 6.3.2.9). Genes: murD (SAMN02745170_00088, A0A1M6ABA3)
  UDP-N-acetyl-alpha-D-muramoyl-L-alanine + D-glutamate + ATP = UDP-N-acetyl-alpha-D-muramoyl-L-alanyl-D-glutamate + ADP + phosphate + H(+) [RHEA:16429]
Member: UDP-N-acetylglucosamine 1-carboxyvinyltransferase (EC 2.5.1.7). Genes: murA (SAMN02745170_00092, A0A1M6AAU1), murA (SAMN02745170_00496, A0A1M6BRZ7)
  phosphoenolpyruvate + UDP-N-acetyl-alpha-D-glucosamine = UDP-N-acetyl-3-O-(1-carboxyvinyl)-alpha-D-glucosamine + phosphate [RHEA:18681]
Member: UDP-N-acetylmuramate--L-alanine ligase (EC 6.3.2.8). Genes: murC (SAMN02745170_00091, A0A1M6AAN6)
  UDP-N-acetyl-alpha-D-muramate + L-alanine + ATP = UDP-N-acetyl-alpha-D-muramoyl-L-alanine + ADP + phosphate + H(+) [RHEA:23372]
Member: UDP-N-acetylmuramoyl-L-alanyl-D-glutamate--2,6-diaminopimelate ligase (EC 6.3.2.13). Genes: murE (SAMN02745170_00085, A0A1M6AAA3)
  UDP-N-acetyl-alpha-D-muramoyl-L-alanyl-D-glutamate + meso-2,6-diaminopimelate + ATP = UDP-N-acetyl-alpha-D-muramoyl-L-alanyl-gamma-D-glutamyl-meso-2,6-diaminopimelate + ADP + phosphate + H(+) [RHEA:23676]
Member: peptidoglycan glycosyltransferase (EC 2.4.99.28). Genes: rodA (SAMN02745170_00386, A0A1M6B406)
  [GlcNAc-(1->4)-Mur2Ac(oyl-L-Ala-gamma-D-Glu-L-Lys-D-Ala-D-Ala)](n)-di-trans,octa-cis-undecaprenyl diphosphate + beta-D-GlcNAc-(1->4)-Mur2Ac(oyl-L-Ala-gamma-D-Glu-L-Lys-D-Ala-D-Ala)-di-trans,octa-cis-undecaprenyl diphosphate = [GlcNAc-(1->4)-Mur2Ac(oyl-L-Ala-gamma-D-Glu-L-Lys-D-Ala-D-Ala)](n+1)-di-trans,octa-cis-undecaprenyl diphosphate + di-trans,octa-cis-undecaprenyl diphosphate + H(+) [RHEA:23708]
Member: UDP-N-acetylmuramoyl-tripeptide--D-alanyl-D-alanine ligase (EC 6.3.2.10). Genes: murF (SAMN02745170_00086, A0A1M6AA84)
  D-alanyl-D-alanine + UDP-N-acetyl-alpha-D-muramoyl-L-alanyl-gamma-D-glutamyl-meso-2,6-diaminopimelate + ATP = UDP-N-acetyl-alpha-D-muramoyl-L-alanyl-gamma-D-glutamyl-meso-2,6-diaminopimeloyl-D-alanyl-D-alanine + ADP + phosphate + H(+) [RHEA:28374]
Member: phospho-N-acetylmuramoyl-pentapeptide-transferase (EC 2.7.8.13). Genes: mraY (SAMN02745170_00087, A0A1M6AAG8)
  UDP-N-acetyl-alpha-D-muramoyl-L-alanyl-gamma-D-glutamyl-meso-2,6-diaminopimeloyl-D-alanyl-D-alanine + di-trans,octa-cis-undecaprenyl phosphate = di-trans,octa-cis-undecaprenyl diphospho-N-acetyl-alpha-D-muramoyl-L-alanyl-D-glutamyl-meso-2,6-diaminopimeloyl-D-alanyl-D-alanine + UMP [RHEA:28386]
Member: undecaprenyldiphospho-muramoylpentapeptide beta-N-acetylglucosaminyltransferase (EC 2.4.1.227). Genes: murG (SAMN02745170_00090, A0A1M6AAP9)
  di-trans,octa-cis-undecaprenyl diphospho-N-acetyl-alpha-D-muramoyl-L-alanyl-D-glutamyl-meso-2,6-diaminopimeloyl-D-alanyl-D-alanine + UDP-N-acetyl-alpha-D-glucosamine = di-trans,octa-cis-undecaprenyl diphospho-[N-acetyl-alpha-D-glucosaminyl-(1->4)]-N-acetyl-alpha-D-muramoyl-L-alanyl-D-glutamyl-meso-2,6-diaminopimeloyl-D-alanyl-D-alanine + UDP + H(+) [RHEA:31227]
Other members. Genes: SAMN02745170_00036 (A0A1M6A617), SAMN02745170_00106 (A0A1M6AC01), SAMN02745170_00126 (A0A1M6ADY6), SAMN02745170_00457 (A0A1M6BMG9), SAMN02745170_00701 (A0A1M6CQ39), SAMN02745170_00932 (A0A1M6DM86), SAMN02745170_01372 (A0A1M6F5H0), SAMN02745170_01640 (A0A1M6G670), SAMN02745170_02500 (A0A1M6J6P0), SAMN02745170_03938 (A0A1M6P2J9)
